A KEGG organism pathway
Organism: Salinibacter ruber DSM 13855 (Prokaryotes > Bacteria > Rhodothermota > Salinibacter)
The steps and any description are KEGG's general ones. This genome's genes are matched to them by orthology.

## Reactions
  L-Methionine => S-Adenosyl-L-methionine. Orthophosphate + Diphosphate + S-Adenosyl-L-methionine <=> ATP + L-Methionine + H2O (R00177, EC 2.5.1.6). Catalysed by S-adenosylmethionine synthetase: metK (SRU_2755).
  cis-beta-D-Glucosyl-2-hydroxycinnamate => cis-2-Hydroxycinnamate. cis-beta-D-Glucosyl-2-hydroxycinnamate + H2O <=> cis-2-Hydroxycinnamate + D-Glucose (R04998, EC 3.2.1.21). Catalysed by beta-glucosidase: xloA (SRU_2845).
  3-Dehydroshikimate => 3,5-Dehydroshikimate. 3-Dehydroshikimate + NADP+ <=> 3,5-Dehydroshikimate + NADPH + H+ (R12885, EC 1.1.1.25). Catalysed by shikimate dehydrogenase: aroE (SRU_2277).

The pathway described above: Biosynthesis of various plant secondary metabolites - Salinibacter ruber DSM 13855
KEGG pathway sru00999
Class: Metabolism > Biosynthesis of other secondary metabolites
